L-methionine biosynthesis via salvage pathway in Shimia marina

Class: Amino-acid biosynthesis. Proteins placed by automatic annotation (unreviewed entries).

Sub-pathway: S-methyl-5-thio-alpha-D-ribose 1-phosphate from S-methyl-5'-thioadenosine (phosphorylase route)
Step 1 of 1: S-methyl-5'-thioadenosine phosphorylase (EC 2.4.2.28). Genes: mtnP (SHM7688_02321, A0A0P1ERD0)
  S-methyl-5'-thioadenosine + phosphate = 5-(methylsulfanyl)-alpha-D-ribose 1-phosphate + adenine [RHEA:11852]
